Cornified envelope formation - Purpureocillium takamizusanense
KEGG pathway ptkz04382
Organism: Purpureocillium takamizusanense (Eukaryotes > Fungi > Ascomycetes > Sordariomycetes)
The steps and any description are KEGG's general ones. This genome's genes are matched to them by orthology.
Class: Organismal Systems > Development and regeneration

Genes
FAT1 (JDV02_010582): long-chain fatty acid transporter fat1 [K08745; EC 6.2.1.-]
LCB2 (JDV02_003587): Serine C-palmitoyltransferase [K00654; EC 2.3.1.50]
LCB1_2 (JDV02_003646): Serine C-palmitoyltransferase [K00654; EC 2.3.1.50]
TSC10 (JDV02_000732): 3-dehydrosphinganine reductase [K04708; EC 1.1.1.102]
HSX11 (JDV02_004819): Ceramide glucosyltransferase [K00720; EC 2.4.1.80]
PPH1 (JDV02_007777): Protein-serine/threonine phosphatase [K04382; EC 3.1.3.16]
TPD3 (JDV02_007517): protein phosphatase 2A structural subunit [K03456]
CDC55 (JDV02_001831): protein phosphatase 2A regulatory subunit cdc55 [K04354]
RTS1 (JDV02_005836): serine/threonine-protein phosphatase 2A 56 kDa regulatory subunit delta isoform [K11584]
JDV02_003355: Protein-arginine deiminase [K01481; EC 3.5.3.15]
JDV02_003423: Protein-arginine deiminase [K01481; EC 3.5.3.15]
LAP3 (JDV02_009872): Bleomycin hydrolase [K01372; EC 3.4.22.40]
